One subsystem of EMBL GEMs Neptunomonas japonica DSM 18939, a genome-scale metabolic model of Neptunomonas japonica DSM 18939: 23 reactions and 17 genes.
The model file names no subsystems; reactions are grouped by the subsystem or pathway that their identifiers have in BiGG, VMH, KEGG or MetaCyc, so a group may be only a fragment of its pathway.

1. Murein D,D-endopeptidase (murein4px4px4p) (periplasm)
   H2O + Three disacharide linked murein units (tetrapeptide crosslinked tetrapeptide (A2pm->D-ala) & tetrapeptide corsslinked tetrapeptide (A2pm->D-ala)) (middle of chain) => Three disacharide linked murein units (tetrapeptide crosslinked tetrapeptide (A2pm->D-ala), one uncrosslinked tetrapaptide) (middle of chain)  (periplasm)

2. Murein lytic transglycosylase (murein4px4p4p) (periplasm)
   Three disacharide linked murein units (tetrapeptide crosslinked tetrapeptide (A2pm->D-ala), one uncrosslinked tetrapaptide) (middle of chain) => N-Acetyl-D-glucosamine(anhydrous)N-Acetylmuramyl-tetrapeptide + Two disacharide linked murein units, tetrapeptide corsslinked tetrapeptide (A2pm->D-ala) (middle of chain)  (periplasm)
   Genes: WP_028468755.1 or WP_028469721.1 or WP_028470192.1 or WP_028470444.1 or WP_051221401.1 or WP_051221613.1

3. GlcNAc-anhMurNAc tetrapeptide transport in via proton symport (periplasm)
   N-Acetyl-D-glucosamine(anhydrous)N-Acetylmuramyl-tetrapeptide [periplasm] + H+ [periplasm] => N-Acetyl-D-glucosamine(anhydrous)N-Acetylmuramyl-tetrapeptide [cytosol] + H+ [cytosol]
   Genes: WP_028470486.1

4. N-Acetyl-D-glucosamine(anhydrous)N-Acetylmuramyl-tetrapeptide amidase
   N-Acetyl-D-glucosamine(anhydrous)N-Acetylmuramyl-tetrapeptide + H2O => L-alanine-D-glutamate-meso-2,6-diaminoheptanedioate-D-alanine + N-Acetyl-D-glucosamine(anhydrous)N-Acetylmuramic acid  (cytosol)
   Genes: WP_051221813.1

5. UDP-N-acetylmuramate:L-alanyl-gamma-D-glutamyl-meso-diaminopimelate-D-alanine ligase
   L-alanine-D-glutamate-meso-2,6-diaminoheptanedioate-D-alanine + ATP + UDP-N-acetylmuramate => ADP + H+ + Phosphate + UDP-N-acetylmuramoyl-L-alanyl-D-gamma-glutamyl-meso-2,6-diaminopimelate-D-alanine  (cytosol)
   Genes: WP_028468660.1

6. UDP-N-acetylmuramoyl-L-alanyl-D-gamma-glutamyl-meso-2,6-diaminopimelate-D-alanine L,D-carboxypeptidase
   H2O + UDP-N-acetylmuramoyl-L-alanyl-D-gamma-glutamyl-meso-2,6-diaminopimelate-D-alanine => D-Alanine + UDP-N-acetylmuramoyl-L-alanyl-D-gamma-glutamyl-meso-2,6-diaminopimelate  (cytosol)

7. N-Acetyl-D-glucosamine(anhydrous)N-Acetylmuramyl beta -1,4-N-acetylglucosaminidase
   N-Acetyl-D-glucosamine(anhydrous)N-Acetylmuramic acid + H2O => N-Acetyl-D-glucosamine + 1,6-anhydrous-N-Acetylmuramate  (cytosol)
   Genes: WP_051221641.1

8. N-acetylglucosamine kinase, EC 2.7.1.59
   N-Acetyl-D-glucosamine + ATP => N-Acetyl-D-glucosamine 6-phosphate + ADP + H+  (cytosol)

9. 1,6-anhydrous-N-Acetylmuramate kinase
   1,6-anhydrous-N-Acetylmuramate + ATP + H2O => N-acetylmuramate 6-phosphate + ADP + H+  (cytosol)
   Genes: WP_028470804.1

10. N-Acetyl-D-glucosamine(anhydrous)N-Acetylmuramyl-tetrapeptide beta -1,4-N-acetylglucosaminidase
   N-Acetyl-D-glucosamine(anhydrous)N-Acetylmuramyl-tetrapeptide + H2O => N-Acetyl-D-glucosamine + 1,6-anhydrous-N-Acetylmuramyl-tetrapeptide  (cytosol)
   Genes: WP_051221641.1

11. Anhydrous-N-Acetylmuramyl-tetrapeptide amidase
   1,6-anhydrous-N-Acetylmuramyl-tetrapeptide + H2O => L-alanine-D-glutamate-meso-2,6-diaminoheptanedioate-D-alanine + 1,6-anhydrous-N-Acetylmuramate  (cytosol)
   Genes: WP_051221813.1

12. Murein D,D-endopeptidase (murein4px4p) (periplasm)
   H2O + Two disacharide linked murein units, tetrapeptide corsslinked tetrapeptide (A2pm->D-ala) (middle of chain) => Two linked disacharide tetrapeptide murein units (uncrosslinked, middle of chain)  (periplasm)

13. Murein lytic transglycosylase (murein4p4p) (periplasm)
   Two linked disacharide tetrapeptide murein units (uncrosslinked, middle of chain) => 2 N-Acetyl-D-glucosamine(anhydrous)N-Acetylmuramyl-tetrapeptide  (periplasm)
   Genes: WP_028468755.1 or WP_028469721.1 or WP_028470192.1 or WP_028470444.1 or WP_051221401.1 or WP_051221613.1

14. Murein L,D-endopeptidase (murein5px3p) (periplasm)
   H2O + Two disacharide linked murein units, pentapeptide corsslinked tripeptide (A2pm->A2pm) (middle of chain) => Two linked disacharide pentapeptide and tripeptide murein units (uncrosslinked, middle of chain)  (periplasm)
   Genes: WP_028468823.1 or WP_028469969.1 or WP_028470803.1 or WP_036552039.1 or WP_051222172.1

15. Murein lytic transglycosylase (murein4p3p) (periplasm)
   Two linked disacharide tetrapeptide and tripeptide murein units (uncrosslinked, middle of chain) => N-Acetyl-D-glucosamine(anhydrous)N-Acetylmuramyl-tripeptide + N-Acetyl-D-glucosamine(anhydrous)N-Acetylmuramyl-tetrapeptide  (periplasm)
   Genes: WP_028468755.1 or WP_028469721.1 or WP_028470192.1 or WP_028470444.1 or WP_051221401.1 or WP_051221613.1

16. N-Acetyl-D-glucosamine(anhydrous)N-Acetylmuramyl-tripeptide amidase (periplasm)
   N-Acetyl-D-glucosamine(anhydrous)N-Acetylmuramyl-tripeptide + H2O => L-alanine-D-glutamate-meso-2,6-diaminoheptanedioate + N-Acetyl-D-glucosamine(anhydrous)N-Acetylmuramic acid  (periplasm)
   Genes: WP_036551966.1

17. GlcNAc-anhMurNAc transport in via proton symport (periplasm)
   N-Acetyl-D-glucosamine(anhydrous)N-Acetylmuramic acid [periplasm] + H+ [periplasm] => N-Acetyl-D-glucosamine(anhydrous)N-Acetylmuramic acid [cytosol] + H+ [cytosol]
   Genes: WP_028470486.1

18. GlcNAc-anhMurNAc tripeptide transport in via proton symport (periplasm)
   N-Acetyl-D-glucosamine(anhydrous)N-Acetylmuramyl-tripeptide [periplasm] + H+ [periplasm] => N-Acetyl-D-glucosamine(anhydrous)N-Acetylmuramyl-tripeptide [cytosol] + H+ [cytosol]
   Genes: WP_028470486.1

19. N-Acetyl-D-glucosamine(anhydrous)N-Acetylmuramyl-tripeptide amidase
   N-Acetyl-D-glucosamine(anhydrous)N-Acetylmuramyl-tripeptide + H2O => L-alanine-D-glutamate-meso-2,6-diaminoheptanedioate + N-Acetyl-D-glucosamine(anhydrous)N-Acetylmuramic acid  (cytosol)
   Genes: WP_051221813.1

20. UDP-N-acetylmuramate:L-alanyl-gamma-D-glutamyl-meso-diaminopimelate ligase
   L-alanine-D-glutamate-meso-2,6-diaminoheptanedioate + ATP + UDP-N-acetylmuramate => ADP + H+ + Phosphate + UDP-N-acetylmuramoyl-L-alanyl-D-gamma-glutamyl-meso-2,6-diaminopimelate  (cytosol)
   Genes: WP_028468660.1

21. N-Acetyl-D-glucosamine(anhydrous)N-Acetylmuramyl-tripeptide beta -1,4-N-acetylglucosaminidase
   N-Acetyl-D-glucosamine(anhydrous)N-Acetylmuramyl-tripeptide + H2O => N-Acetyl-D-glucosamine + 1,6-anhydrous-N-Acetylmuramyl-tripeptide  (cytosol)
   Genes: WP_051221641.1

22. Anhydrous-N-Acetylmuramyl-tripeptide amidase
   1,6-anhydrous-N-Acetylmuramyl-tripeptide + H2O => L-alanine-D-glutamate-meso-2,6-diaminoheptanedioate + 1,6-anhydrous-N-Acetylmuramate  (cytosol)
   Genes: WP_051221813.1

23. Murein lytic transglycosylase (murein3p3p) (periplasm)
   Two linked disacharide tripeptide murein units (uncrosslinked, middle of chain) => 2 N-Acetyl-D-glucosamine(anhydrous)N-Acetylmuramyl-tripeptide  (periplasm)
   Genes: WP_028468755.1 or WP_028469721.1 or WP_028470192.1 or WP_028470444.1 or WP_051221401.1 or WP_051221613.1

Genes: WP_051221813.1, WP_036551966.1, WP_051221641.1, WP_028470486.1, WP_028470804.1, WP_028468823.1, WP_028469969.1, WP_028470803.1, WP_036552039.1, WP_051222172.1, WP_028468755.1, WP_028469721.1, WP_028470192.1, WP_028470444.1, WP_051221401.1, WP_051221613.1, WP_028468660.1

Subsystem: Murein Recycling